A KEGG organism pathway
Organism: Cryptococcus neoformans var. grubii H99 (Eukaryotes > Fungi > Basidiomycetes > Tremellomycetes)
Genes are placed on KEGG's reference pathway by orthology. The organism may not use every step.
Only part of this genome's gene assignments is listed here.

Reactions:
- Pimeloyl-[acyl-carrier protein] => 8-Amino-7-oxononanoate. Pimeloyl-[acyl-carrier protein] + L-Alanine <=> 8-Amino-7-oxononanoate + Acyl-carrier protein + CO2 (R10124, EC 2.3.1.47). Catalysed by 8-amino-7-oxononanoate synthase: CNAG_00236.
- Pimeloyl-CoA => 8-Amino-7-oxononanoate. Pimeloyl-CoA + L-Alanine <=> 8-Amino-7-oxononanoate + CoA + CO2 (R03210, EC 2.3.1.47). Catalysed by 8-amino-7-oxononanoate synthase: CNAG_00236.

Name of this pathway: Biotin metabolism - Cryptococcus neoformans var. grubii H99
KEGG pathway cng00780
Class: Metabolism > Metabolism of cofactors and vitamins

Modules complete in this genome:
- Biotin biosynthesis, pimeloyl-ACP/CoA => biotin (M00123)
